Organism: Glycine max
Source: MapMan bin assignment (MapMan store resource 533)

Component MSH4 (1):
- LOC100815919 (DNA mismatch repair protein MSH4)

Component MSH5 (2):
- LOC100794332 (DNA mismatch repair protein MSH5)
- LOC100797567 (DNA mismatch repair protein MSH5-like)

MapMan bin: Cell division > meiotic recombination > meiotic crossover > class I interference-sensitive crossover pathway > MutS-gamma Holliday junction stabilizing heterodimer
Identifier: 13.3.5.1.3
Parent bin: Cell division > meiotic recombination > meiotic crossover > class I interference-sensitive crossover pathway
Child terms with annotated genes: Cell division > meiotic recombination > meiotic crossover > class I interference-sensitive crossover pathway > MutS-gamma Holliday junction stabilizing heterodimer > component MSH4 (1); Cell division > meiotic recombination > meiotic crossover > class I interference-sensitive crossover pathway > MutS-gamma Holliday junction stabilizing heterodimer > component MSH5 (2)
